Arachidonic acid metabolism in Naegleria gruberi strain NEG-M
Subsystem of Path2Models BMID000000141642, a genome-scale metabolic model of Naegleria gruberi strain NEG-M. It holds 7 reactions and 9 genes.
The model assigns no subsystems; reactions are grouped by the KEGG pathway of their KEGG reaction, so a group may be only a fragment of its pathway. Arrows are two-way because the pipeline did not curate directions.

- 15(S)-HPETE(1-) + 2 glutathione <-> glutathione disulfide(2-) + H2O + 15(S)-HETE(1-) in the intracellular. Glutathione: 15-HPETE oxidoreductase (EC 1.11.1.9), encoded by NAEGRDRAFT_30206 or NAEGRDRAFT_35731 or NAEGRDRAFT_55902.
- 2 glutathione + 5(S)-HPTE <-> glutathione disulfide(2-) + H2O + 5-hydroxy-6E,8Z,11Z,14Z-icosatetraenoate in the intracellular. Glutathione: 5-HPETE oxidoreductase (EC 1.11.1.9), encoded by NAEGRDRAFT_30206 or NAEGRDRAFT_35731 or NAEGRDRAFT_55902.
- arachidonate + 1-acylglycerophosphocholine <-> a 1,2-diacyl-sn-glycero-3-phosphocholine + H2O in the intracellular. Phosphatidylcholine 2-acylhydrolase (EC 3.1.1.4), encoded by NAEGRDRAFT_75332.
- H2O + leukotriene A4(1-) <-> leukotriene B4(1-) in the intracellular. (7E,9E,11Z,14Z)-(5S,6S)-5,6-Epoxyicosa-7,9,11,14-tetraenoate hydrolase (EC 3.3.2.6), encoded by NAEGRDRAFT_81937.
- H(+) + an L-amino acid + leukotriene C4 <-> 5-L-glutamyl amino acid + leukotriene D4 in the intracellular. (5-Glutamyl)-peptide:amino-acid 5-glutamyltransferase (EC 2.3.2.2), encoded by NAEGRDRAFT_55817 or NAEGRDRAFT_78632.
- prostaglandin H2(1-) <-> prostaglandin E2 in the intracellular. (5Z,13E)-(15S)-9alpha,11alpha-epidioxy-15-hydroxyprosta-5,13- dienoate E-isomerase (EC 5.3.99.3), encoded by NAEGRDRAFT_29414.
- prostaglandin H2(1-) <-> prostaglandin D2(1-) in the intracellular. (5Z,13E)-(15S)-9alpha,11alpha-Epidioxy-15-hydroxyprosta-5,13- dienoate D-isomerase (EC 5.3.99.2), encoded by NAEGRDRAFT_82475.